NAD biosynthesis in Tunicatimonas pelagia NBRC 107804

Genome GCF_030506325.1 (Bacteroidota); 6 of 9 orthologous groups present.

- NadC, Nicotinate-nucleotide pyrophosphorylase (COG0157; EC 2.4.2.19): P0M28_RS02095 (WP_302207774.1, 286 aa)
- PncB, Nicotinate phosphoribosyltransferase (COG1488; EC 6.3.4.21): P0M28_RS26130 (WP_302206400.1, 493 aa)
- NadD, Nicotinate mononucleotide adenylyltransferase (COG1057; EC 2.7.7.18): P0M28_RS23225 (WP_302205520.1, 194 aa)
- NadE, NAD+ synthase (COG0171; EC 6.3.1.5): P0M28_RS01795 (WP_302207705.1, 623 aa)
- PncC, Nicotinamide mononucleotide deamidase (COG1546; EC 3.5.1.42): P0M28_RS25855 (WP_302206318.1, 421 aa)
- NadR3, Ribosylnicotinamide kinase (COG3172; EC 2.7.1.22): P0M28_RS22485 (WP_302205301.1, 168 aa)
Not found in this genome: NadB (COG0029), NadA (COG0379), NadR (COG1056)
